Organism: Oryza sativa ssp. indica
Source: MapMan bin assignment (PLAZA 5.0)

Genes assigned to this bin (1):
- OsR498G0612025100.01

MapMan bin: Cell cycle organisation > mitosis and meiosis > chromatin condensation > condensin I complex > component CAP-G
Identifier: 13.3.1.2.2
Parent bin: Cell cycle organisation > mitosis and meiosis > chromatin condensation > condensin I complex
